Organism: Cercospora zeae-maydis SCOH1-5. Proteins placed by automatic annotation (unreviewed entries).

Sub-pathway: malonyl-CoA from acetyl-CoA
Step 1 of 1: biotin carboxylase (EC 6.3.4.14); acetyl-CoA carboxylase (EC 6.4.1.2). Genes: CERZMDRAFT_95965 (A0A6A6FKD3)
  N(6)-biotinyl-L-lysyl-[protein] + hydrogencarbonate + ATP = N(6)-carboxybiotinyl-L-lysyl-[protein] + ADP + phosphate + H(+) [RHEA:13501]
  hydrogencarbonate + acetyl-CoA + ATP = malonyl-CoA + ADP + phosphate + H(+) [RHEA:11308]

Pathway: malonyl-CoA biosynthesis (lipid metabolism) in Cercospora zeae-maydis SCOH1-5.
